# Photosynthesis > photophosphorylation > chlororespiration > NADH dehydrogenase-like (NDH) complex > assembly and maintenance > assembly factor (CRR3)

Organism: Gossypium hirsutum
Source: MapMan bin assignment (PLAZA 5.0)

Genes assigned to this bin (3):
- Gohir.1Z015700
- Gohir.A01G150154
- Gohir.D01G143200

Identifier: 1.1.8.1.6.4
Parent bin: Photosynthesis > photophosphorylation > chlororespiration > NADH dehydrogenase-like (NDH) complex > assembly and maintenance
